Organism: Pseudotabrizicola alkalilacus. Proteins placed by automatic annotation (unreviewed entries).

Sub-pathway: glutathione from L-cysteine and L-glutamate
Step 2 of 2: glutathione synthase (EC 6.3.2.3). Genes: gshB (D1012_02975, A0A411Z7N8)
  gamma-L-glutamyl-L-cysteine + glycine + ATP = glutathione + ADP + phosphate + H(+) [RHEA:13557]

Pathway: glutathione biosynthesis (sulfur metabolism) in Pseudotabrizicola alkalilacus.
